Gut microbiome atlas model msp_1114: Streptomycin biosynthesis
Organism: Allisonella histaminiformans (metagenomic species pangenome msp_1114)
4 reactions.
The model file names no subsystems; reactions are grouped by the subsystem or pathway that their identifiers have in BiGG, VMH, KEGG or MetaCyc, so a group may be only a fragment of its pathway.

1. ATP:D-glucose 6-phosphotransferase, EC 2.7.1.1, 2.7.1.2
   ATP + D-Glucose -> ADP + D-glucose-6-phosphate  (cytosol)

2. 1D-myo-Inositol 3-phosphate phosphahydrolase, EC 3.1.3.25
   H2O + Inositol 3-phosphate -> Phosphate + H+ + L-Inositol  (cytosol)

3. dTTP:alpha-D-glucose-1-phosphate thymidylyltransferase, EC 2.7.7.24, 2.7.7.33
   Glucose-1-phosphate + TTP <-> PPi + dTDPglucose  (cytosol)

4. dTDPglucose 4,6-hydro-lyase, EC 4.2.1.46
   dTDPglucose -> H2O + dTDP-4-oxo-6-deoxy-D-glucose  (cytosol)